A KEGG organism pathway
Organism: Mustela lutreola (European mink) (Eukaryotes > Animals > Mammals > Carnivora)
Projected from a reference pathway through KEGG orthologs, so not all of it need apply to this organism.

Interactions and regulation (reference wiring, genes placed by orthology):
- Key: -> activation, -| inhibition, => induced expression, =| repressed expression, --- binding, -+- dissociation, ..> indirect effect, -/- lost interaction, ... state change.
- ATP6V1A group (ATP6V1A, ATP6V1B2, ATP6V1B1, ATP6V1C2, ATP6V1C1, ATP6V1D, ATP6V1E2, ATP6V1E1, ATP6V1F, ATP6V1G1, ATP6V1G3, ATP6V1G2, ATP6V0E2, ATP6V0E1, ATP6V0A2, TCIRG1, ATP6V0A1, ATP6V0A4, ATP6V0D1, ATP6V0D2, ATP6V1H, ATP6AP1, ATP6V0C, ATP6V0B, 131817394 [ATPeV1D], 131838093 [ATPeV1E], 131828851 [ATPeV0E]) -> H+ (phosphorylation)
- ERO1A -> PDIA4
- 131807579 [GNAS]/131840487 [GNAS]/131840488 [GNAS] -> ADCY3/ADCY9
- KCNQ1 -> Potassium cation (phosphorylation)
- KCNQ1 -> PRKACB/PRKACA; SLC12A2; ADCY3/ADCY9 (phosphorylation) via 3',5'-Cyclic AMP
- PRKACB/PRKACA -> ADCY3/ADCY9 (phosphorylation) via 3',5'-Cyclic AMP
- PRKACB/PRKACA -> CFTR (phosphorylation)
- CFTR -> Cl- (phosphorylation)
- SLC12A2 -> Potassium cation; Sodium cation; Cl- (phosphorylation)
- SLC12A2 -> PRKACB/PRKACA; ADCY3/ADCY9 (phosphorylation) via 3',5'-Cyclic AMP
- PRKCA -> PLCG1/PLCG2 (phosphorylation) via Diacylglycerol
- PRKCA -> ACTG1/ACTB (phosphorylation)

Genes:
- PLCG1 (131807620): 1-phosphatidylinositol 4,5-bisphosphate phosphodiesterase gamma-1 isoform X1 [K01116; EC 3.1.4.11]
- ATP6V1H (131826836): V-type proton ATPase subunit H isoform X1 [K02144]
- ATP6V1A (131825119): V-type proton ATPase catalytic subunit A [K02145; EC 7.1.2.2]
- ATP6V0D1 (131818035): V-type proton ATPase subunit d 1 [K02146]
- ATP6V0D2 (131826638): V-type proton ATPase subunit d 2 [K02146]
- ATP6V1B2 (131834353): V-type proton ATPase subunit B, brain isoform [K02147]
- ATP6V1B1 (131840276): V-type proton ATPase subunit B, kidney isoform [K02147]
- ATP6V1C2 (131807372): V-type proton ATPase subunit C 2 isoform X1 [K02148]
- ATP6V1C1 (131826522): V-type proton ATPase subunit C 1 [K02148]
- 131817394: V-type proton ATPase subunit D-like [K02149]
- ATP6V1D (131836706): V-type proton ATPase subunit D [K02149]
- ATP6V1E2 (131807827): V-type proton ATPase subunit E 2 [K02150]
- 131838093: V-type proton ATPase subunit E 1-like [K02150]
- ATP6V1E1 (131838350): V-type proton ATPase subunit E 1 [K02150]
- ATP6V1F (131829739): V-type proton ATPase subunit F [K02151]
- ATP6V1G1 (131812238): V-type proton ATPase subunit G 1 [K02152]
- ATP6V1G3 (131814993): V-type proton ATPase subunit G 3 isoform X1 [K02152]
- ATP6V1G2 (131834377): V-type proton ATPase subunit G 2 isoform X1 [K02152]
- 131828851: V-type proton ATPase subunit e 1-like [K02153]
- ATP6V0E2 (131829923): V-type proton ATPase subunit e 2 [K02153]
- ATP6V0E1 (131831921): V-type proton ATPase subunit e 1 [K02153]
- ATP6V0A2 (131811120): V-type proton ATPase 116 kDa subunit a 2 isoform X1 [K02154]
- TCIRG1 (131816703): V-type proton ATPase 116 kDa subunit a 3 [K02154]
- ATP6V0A1 (131816803): V-type proton ATPase 116 kDa subunit a 1 isoform X1 [K02154]
- ATP6V0A4 (131829819): V-type proton ATPase 116 kDa subunit a 4 [K02154]
- ATP6V0C (131819670): V-type proton ATPase 16 kDa proteolipid subunit c [K02155]
- PRKCA (131815964): protein kinase C alpha type [K02677; EC 2.7.11.13]
- ATP6V0B (131808820): V-type proton ATPase 21 kDa proteolipid subunit c'' [K03661]
- ATP6AP1 (131821119): V-type proton ATPase subunit S1 [K03662]
- PRKACB (131808844): cAMP-dependent protein kinase catalytic subunit beta isoform X1 [K04345; EC 2.7.11.11]
- PRKACA (131823635): cAMP-dependent protein kinase catalytic subunit alpha isoform X1 [K04345; EC 2.7.11.11]
- 131807579: neuroendocrine secretory protein 55 [K04632]
- 131840487: LOW QUALITY PROTEIN: guanine nucleotide-binding protein G(s) subunit alpha isoforms XLas-like [K04632]
- 131840488: guanine nucleotide-binding protein G(s) subunit alpha isoform X1 [K04632]
- KCNQ1 (131817508): potassium voltage-gated channel subfamily KQT member 1 isoform X1 [K04926]
- CFTR (131829662): cystic fibrosis transmembrane conductance regulator isoform X1 [K05031; EC 5.6.1.6]
- ACTG1 (131816144): actin, cytoplasmic 2 [K05692]
- ACTB (131820100): actin, cytoplasmic 1 [K05692]
- TJP1 (131835702): tight junction protein ZO-1 isoform X1 [K05701]
- PLCG2 (131818792): 1-phosphatidylinositol 4,5-bisphosphate phosphodiesterase gamma-2 [K05859; EC 3.1.4.11]
- TJP2 (131812388): tight junction protein ZO-2 isoform X1 [K06098]
- SEC61G (131829151): protein transport protein Sec61 subunit gamma [K07342]
- 131816372: ADP-ribosylation factor 2 [K07937]
- ARF1 (131832726): ADP-ribosylation factor 1 [K07937]
- ADCY3 (131807291): adenylate cyclase type 3 isoform X1 [K08043; EC 4.6.1.1]
- ADCY9 (131819927): adenylate cyclase type 9 [K08049; EC 4.6.1.1]
- SEC61B (131812499): protein transport protein Sec61 subunit beta [K09481]
- PDIA4 (131829908): protein disulfide-isomerase A4 [K09582; EC 5.3.4.1]
- KDELR1 (131818122): ER lumen protein retaining receptor [K10949]
- KDELR2 (131819540): ER lumen protein retaining receptor [K10949]
- KDELR3 (131839475): ER lumen protein retaining receptor [K10949]
- ERO1A (131836569): ERO1-like protein alpha [K10950; EC 1.8.4.-]
- SLC12A2 (131831991): solute carrier family 12 (sodium/potassium/chloride transporter), member 2 [K10951]
- SEC61A1 (131824301): protein transport protein Sec61 subunit alpha [K10956]
- SEC61A2 (131838284): protein transport protein Sec61 subunit alpha [K10956]

The pathway described above: Vibrio cholerae infection - Mustela lutreola (European mink)
KEGG pathway mlk05110
Class: Human Diseases > Infectious disease: bacterial

Cholera toxin (CTX) is one of the main virulence factors of Vibrio cholerae. Once secreted, CTX B-chain (CTXB) binds to ganglioside GM1 on the surface of the host's cells. After binding takes place, the entire CTX complex is carried from plasma membrane (PM) to endoplasmic reticulum (ER). In the ER, the A-chain (CTXA) is recognized by protein disulfide isomerase (PDI), unfolded, and delivered to the membrane where the membrane-associated ER-oxidase, Ero1, oxidizes PDI to release the CTXA into the protein-conducting channel, Sec61. CTXA is then retro-translocated to the cytosol and induces water and electrolyte secretion by increasing cAMP levels via adenylate cyclase (AC) to exert toxicity. Other than CTX, Vibrio cholerae generates several toxins that are perilous to eukaryotic cells. Zonula occludens toxin (ZOT) causes tight junction disruption through protein kinase C-dependent actin polymerization. RTX toxin (RtxA) causes actin depolymerization by covalently cross-linking actin monomers into dimers, trimers, and higher multimers. Vibrio cholerae cytolysin (VCC) is an important pore-forming toxin. The assembly of VCC anion channels in cells cause vacuolization and lysis.
